Inositol phosphate metabolism in Uncultured termite group 1 bacterium phylotype Rs-D17
Subsystem of Path2Models BMID000000140689, a genome-scale metabolic model of Uncultured termite group 1 bacterium phylotype Rs-D17. It holds 5 reactions and 4 genes.
The model assigns no subsystems; reactions are grouped by the KEGG pathway of their KEGG reaction, so a group may be only a fragment of its pathway. Arrows are two-way because the pipeline did not curate directions.

1. D-glyceraldehyde-3-phosphate aldose-ketose-isomerase, EC 5.3.1.1
   glycerone phosphate <-> D-glyceraldehyde 3-phosphate  (intracellular)
   Genes: TGRD_312 or MetaCyc_GJAD_338_MONOMER

2. 1D-myo-Inositol 4-phosphate phosphohydrolase, EC 3.1.3.25
   H2O + 1D-myo-inositol 4-phosphate(2-) <-> myo-inositol + phosphate  (intracellular)
   Genes: TGRD_668

3. 1D-myo-Inositol 3-phosphate phosphohydrolase, EC 3.1.3.25
   H2O + 1D-myo-inositol 3-phosphate(2-) <-> myo-inositol + phosphate  (intracellular)
   Genes: TGRD_668 or MetaCyc_GJAD_712_MONOMER

4. 1D-myo-Inositol 1-phosphate phosphohydrolase, EC 3.1.3.25
   H2O + 1D-myo-inositol 1-phosphate(2-) <-> myo-inositol + phosphate  (intracellular)
   Genes: TGRD_668

5. 1D-myo-inositol-3-phosphate lyase (isomerizing), EC 5.5.1.4
   beta-D-glucose 6-phosphate(2-) <-> 1D-myo-inositol 3-phosphate(2-)  (intracellular)